Organism: Mus musculus (translated from human by orthology)
Modification: phosphorylation
Evidence: text mining, prediction, high-throughput screens or automatic expansion of pathway diagrams; not curated as such by hand; the effect may be indirect

Proteins and sites reported downstream:
1. Ppp1r8: Thr179 [PhosphoNetworks]
2. Ywhah: Thr168 [PhosphoNetworks]

Upstream protein: Riok1
Protein name: Serine/threonine-protein kinase RIO1